A KEGG organism pathway
Organism: Nautilia sp. PV-1 (Prokaryotes > Bacteria > Campylobacterota > Nautilia)
Projected from a reference pathway through KEGG orthologs, so not all of it need apply to this organism.

[Reactions]
1-Acyl-sn-glycerol 3-phosphate => Phosphatidate. Phosphatidate + CoA <=> 1-Acyl-sn-glycerol 3-phosphate + Acyl-CoA (R02241, EC 2.3.1.51). Catalysed by 1-acyl-sn-glycerol-3-phosphate acyltransferase: C3L23_03380.
Acyl phosphate + sn-Glycerol 3-phosphate => 1-Acyl-sn-glycerol 3-phosphate. Acyl phosphate + sn-Glycerol 3-phosphate <=> 1-Acyl-sn-glycerol 3-phosphate + Orthophosphate (R12241, EC 2.3.1.275). Catalysed by acyl phosphate:glycerol-3-phosphate acyltransferase: C3L23_01020.
1,2-Diacyl-sn-glycerol => Phosphatidate. ATP + 1,2-Diacyl-sn-glycerol <=> ADP + Phosphatidate (R02240, EC 2.7.1.107). Catalysed by diacylglycerol kinase (ATP): C3L23_01270.
Acyl-[acyl-carrier protein] => Acyl phosphate. Acyl-[acyl-carrier protein] + Orthophosphate <=> Acyl phosphate + Acyl-carrier protein (R12240, EC 2.3.1.274). Catalysed by phosphate acyltransferase: C3L23_02235.

This pathway is Glycerolipid metabolism - Nautilia sp. PV-1.
KEGG pathway nap00561
Class: Metabolism > Lipid metabolism
